Regulon: Carubv10010130m.g targets
Species: Capsella rubella
Database: PlantRegMap
Method: promoter motif matches that lie in conserved elements or pass the FunTFBS conservation filter

Targets with a functional binding site (FunTFBS) (14):
Carubv10000960m.g, Carubv10001929m.g, Carubv10004139m.g, Carubv10007097m.g, Carubv10008426m.g, Carubv10010065m.g, Carubv10011273m.g, Carubv10011563m.g, Carubv10014208m.g, Carubv10015308m.g, Carubv10016922m.g, Carubv10016944m.g, Carubv10025686m.g, Carubv10027168m.g

Targets with a motif in a conserved element (226):
Carubv10027010m.g, Carubv10020037m.g, Carubv10019676m.g, Carubv10011129m.g, Carubv10023008m.g, Carubv10014720m.g, Carubv10018244m.g, Carubv10026110m.g, Carubv10005361m.g, Carubv10013364m.g, Carubv10007657m.g, Carubv10027333m.g, Carubv10009494m.g, Carubv10015342m.g, Carubv10017573m.g, Carubv10008897m.g, Carubv10015613m.g, Carubv10013484m.g, Carubv10004940m.g, Carubv10025581m.g, Carubv10004019m.g, Carubv10017022m.g, Carubv10015932m.g, Carubv10011663m.g, Carubv10024313m.g,
Carubv10014038m.g, Carubv10016795m.g, Carubv10001109m.g, Carubv10008321m.g, Carubv10010950m.g, Carubv10026073m.g, Carubv10006774m.g, Carubv10013860m.g, Carubv10002841m.g, Carubv10019831m.g, Carubv10006805m.g, Carubv10017149m.g, Carubv10014374m.g, Carubv10003325m.g, Carubv10020844m.g, Carubv10016831m.g, Carubv10026885m.g, Carubv10011538m.g, Carubv10012464m.g, Carubv10008465m.g, Carubv10006884m.g, Carubv10006115m.g, Carubv10018972m.g, Carubv10009641m.g, Carubv10014094m.g,
Carubv10005719m.g, Carubv10026968m.g, Carubv10001932m.g, Carubv10028416m.g, Carubv10012258m.g, Carubv10015974m.g, Carubv10020079m.g, Carubv10011175m.g, Carubv10025157m.g, Carubv10023154m.g, Carubv10027535m.g, Carubv10010779m.g, Carubv10025942m.g, Carubv10019906m.g, Carubv10009229m.g, Carubv10019069m.g, Carubv10020412m.g, Carubv10018692m.g, Carubv10006518m.g, Carubv10016584m.g, Carubv10014825m.g, Carubv10015108m.g, Carubv10023736m.g, Carubv10002830m.g, Carubv10011203m.g,
Carubv10010167m.g, Carubv10004452m.g, Carubv10020203m.g, Carubv10012724m.g, Carubv10006423m.g, Carubv10004709m.g, Carubv10005033m.g, Carubv10009246m.g, Carubv10013665m.g, Carubv10021939m.g, Carubv10018992m.g, Carubv10024610m.g, Carubv10003718m.g, Carubv10017099m.g, Carubv10000876m.g, Carubv10018492m.g, Carubv10024692m.g, Carubv10013942m.g, Carubv10016270m.g, Carubv10013062m.g, Carubv10024247m.g, Carubv10027227m.g, Carubv10021643m.g, Carubv10000774m.g, Carubv10003752m.g,
Carubv10007318m.g, Carubv10002705m.g, Carubv10000153m.g, Carubv10024019m.g, Carubv10006914m.g, Carubv10007616m.g, Carubv10023180m.g, Carubv10022199m.g, Carubv10012400m.g, Carubv10021718m.g, Carubv10009701m.g, Carubv10000169m.g, Carubv10021927m.g, Carubv10025805m.g, Carubv10001132m.g, Carubv10016664m.g, Carubv10026431m.g, Carubv10017646m.g, Carubv10026161m.g, Carubv10005790m.g, Carubv10028449m.g, Carubv10001121m.g, Carubv10015907m.g, Carubv10023775m.g, Carubv10003135m.g,
Carubv10027855m.g, Carubv10015528m.g, Carubv10002245m.g, Carubv10016813m.g, Carubv10017345m.g, Carubv10025234m.g, Carubv10028477m.g, Carubv10007359m.g, Carubv10001751m.g, Carubv10019566m.g, Carubv10001910m.g, Carubv10026097m.g, Carubv10003280m.g, Carubv10011413m.g, Carubv10000331m.g, Carubv10025392m.g, Carubv10027237m.g, Carubv10024585m.g, Carubv10000743m.g, Carubv10026229m.g, Carubv10011953m.g, Carubv10005994m.g, Carubv10006536m.g, Carubv10027543m.g, Carubv10021824m.g,
Carubv10020551m.g, Carubv10025455m.g, Carubv10013927m.g, Carubv10002159m.g, Carubv10008204m.g, Carubv10001487m.g, Carubv10026459m.g, Carubv10010022m.g, Carubv10019137m.g, Carubv10004928m.g, Carubv10000457m.g, Carubv10007650m.g, Carubv10010557m.g, Carubv10018389m.g, Carubv10000775m.g, Carubv10005709m.g, Carubv10012379m.g, Carubv10028250m.g, Carubv10007385m.g, Carubv10024005m.g, Carubv10023386m.g, Carubv10005205m.g, Carubv10017604m.g, Carubv10015608m.g, Carubv10006274m.g,
Carubv10018933m.g, Carubv10025704m.g, Carubv10001786m.g, Carubv10012508m.g, Carubv10009002m.g, Carubv10007769m.g, Carubv10010610m.g, Carubv10020637m.g, Carubv10026180m.g, Carubv10009626m.g, Carubv10025682m.g, Carubv10008516m.g, Carubv10009267m.g, Carubv10020765m.g, Carubv10013270m.g, Carubv10025979m.g, Carubv10010981m.g, Carubv10017753m.g, Carubv10014172m.g, Carubv10024838m.g, Carubv10005236m.g, Carubv10020917m.g, Carubv10013302m.g, Carubv10009464m.g, Carubv10018280m.g,
Carubv10017133m.g, Carubv10013468m.g, Carubv10002642m.g, Carubv10009617m.g, Carubv10025271m.g, Carubv10028149m.g, Carubv10013639m.g, Carubv10007645m.g, Carubv10020363m.g, Carubv10013950m.g, Carubv10006162m.g, Carubv10004830m.g, Carubv10008259m.g, Carubv10020811m.g, Carubv10022241m.g, Carubv10024023m.g, Carubv10021099m.g, Carubv10025659m.g, Carubv10021491m.g, Carubv10001400m.g, Carubv10006088m.g, Carubv10004445m.g, Carubv10002531m.g, Carubv10012845m.g, Carubv10009564m.g,
Carubv10009444m.g
